Organism: Candidatus Nitrosopelagicus brevis. Proteins placed by automatic annotation (unreviewed entries).

Sub-pathway: UDP from UMP (UMPK route)
Step 1 of 1: UMP kinase (EC 2.7.4.22). Genes: pyrH (A7X95_04565, A0A0A7V3F0)
  UMP + ATP = UDP + ADP [RHEA:24400]

Sub-pathway: CTP from UDP
Step 2 of 2: CTP synthase (glutamine hydrolyzing) (EC 6.3.4.2). Genes: pyrG (A7X95_01830, A0A0A7V1B4)
  UTP + L-glutamine + ATP + H2O = CTP + L-glutamate + ADP + phosphate + 2 H(+) [RHEA:26426]
  UTP + NH4(+) + ATP = CTP + ADP + phosphate + 2 H(+) [RHEA:16597]
  L-glutamine + H2O = L-glutamate + NH4(+) [RHEA:15889]

Pathway: CTP biosynthesis via de novo pathway (pyrimidine metabolism) in Candidatus Nitrosopelagicus brevis.
